A KEGG organism pathway
Organism: Brevundimonas vesicularis (Prokaryotes > Bacteria > Alphaproteobacteria > Brevundimonas)
Genes are placed on KEGG's reference pathway by orthology. The organism may not use every step.

Interactions and regulation (reference wiring, genes placed by orthology):
* CEP68_14675 [acrA] binds CEP68_14680 [acrB].
* The complex of CEP68_14675 [acrA] + CEP68_14680 [acrB] binds CEP68_14165 [tolC].
* CEP68_00245 [lpxA] activates KDO2-lipid A.

Genes:
* CEP68_01125: N-acetylmuramoyl-L-alanine amidase [K01448; EC 3.5.1.28]
* CEP68_04825: PDZ domain-containing protein [K04771; EC 3.4.21.107]
* CEP68_07330: serine protease [K04771; EC 3.4.21.107]
* CEP68_14675: efflux RND transporter periplasmic adaptor subunit [K03585]
* CEP68_14680: AcrB/AcrD/AcrF family protein [K18138]
* CEP68_14165: type I secretion protein TolC [K12340]
* CEP68_00245: acyl-ACP--UDP-N-acetylglucosamine O-acyltransferase [K00677; EC 2.3.1.129]
* CEP68_06600: DUF2156 domain-containing protein [K14205; EC 2.3.2.3]

This pathway is Cationic antimicrobial peptide (CAMP) resistance - Brevundimonas vesicularis.
KEGG pathway bvc01503
Class: Human Diseases > Drug resistance: antimicrobial

Cationic antimicrobial peptides (CAMPs) play an important role in host defense against microbial infection and are key components of the innate immune response. These are found among all classes of life ranging from prokaryotes to humans. In addition to the natural peptides, thousands of synthetic variants have been produced. CAMPs weaken the integrity of the bacterial inner and outer membranes and subsequently kill bacterial cells. On the other hand, bacteria have developed a number of mechanisms against CAMPs. These resistance mechanisms include decreased affinity to CAMPs by substitution of anionic cell surface constituents with cationic molecules; biosynthesis and crosslinking of cell envelope components; external trapping mechanisms that bind or neutralize the CAMPs by direct secretion of proteins, or the release of CAMPs binding molecules from the host cell surface; membrane efflux pumps; and production of peptidases.

Related pathways:
* Amino sugar and nucleotide sugar metabolism; Lipopolysaccharide biosynthesis; Two-component system
